# Sphingolipid metabolism - Rosistilla oblonga
KEGG pathway rol00600
Organism: Rosistilla oblonga (Prokaryotes > Bacteria > Planctomycetota > Rosistilla)
Projected from a reference pathway through KEGG orthologs, so not all of it need apply to this organism.
Class: Metabolism > Lipid metabolism

## Reactions
* Sulfatide => Galactosylceramide. Sulfatide + H2O <=> Galactosylceramide + Sulfate (R04856, EC 3.1.6.8). Catalysed by arylsulfatase A: atsA_5 (CA51_09550), atsA_6 (CA51_09560), atsA_8 (CA51_12480), atsA_22 (CA51_26300), atsA_26 (CA51_29720), CA51_31150, atsA_29 (CA51_35430), atsA_31 (CA51_37270), atsA_39 (CA51_50360), atsA_40 (CA51_52060).
* Lactosylceramide sulfate => Lactosylceramide. Lactosylceramide sulfate + H2O <=> Lactosylceramide + Sulfate (R12961, EC 3.1.6.8). Catalysed by arylsulfatase A: atsA_5, atsA_6, atsA_8, atsA_22, atsA_26, CA51_31150, atsA_29, atsA_31, atsA_39, atsA_40.
* GM4 => Galactosylceramide. Galactosylceramide + N-Acetylneuraminate <=> GM4 + H2O (R04018, EC 3.2.1.18). Catalysed by sialidase-1: CA51_08110, CA51_18460, nedA_1 (CA51_20450), nedA_2 (CA51_27500), CA51_38070.
* GM3 => Lactosylceramide. Lactosylceramide + N-Acetylneuraminate <=> GM3 + H2O (R03491, EC 3.2.1.18). Catalysed by sialidase-1: CA51_08110, CA51_18460, nedA_1, nedA_2, CA51_38070.
